L-valine biosynthesis in Solihabitans fulvus

Class: Amino-acid biosynthesis. Proteins placed by automatic annotation (unreviewed entries).

Sub-pathway: L-valine from pyruvate
Step 1 of 4: acetolactate synthase (EC 2.2.1.6). Genes: ilvN (F0L68_32410, A0A5B2WP34), F0L68_32405 (A0A5B2WRS5)
  2 pyruvate + H(+) = (2S)-2-acetolactate + CO2 [RHEA:25249]
Step 2 of 4: ketol-acid reductoisomerase (NADP(+)) (EC 1.1.1.86); ketol-acid reductoisomerase [NAD(P)(+)] (EC 1.1.1.383). Genes: ilvC (F0L68_32415, A0A5B2WS55)
  (2R)-2,3-dihydroxy-3-methylbutanoate + NADP(+) = (2S)-2-acetolactate + NADPH + H(+) [RHEA:22068]
  (2R,3R)-2,3-dihydroxy-3-methylpentanoate + NADP(+) = (S)-2-ethyl-2-hydroxy-3-oxobutanoate + NADPH + H(+) [RHEA:13493]
Step 3 of 4: dihydroxy-acid dehydratase (EC 4.2.1.9). Genes: ilvD (F0L68_34375, A0A5B2WLH3), ilvD (F0L68_32395, A0A5B2WSY3)
  (2R)-2,3-dihydroxy-3-methylbutanoate = 3-methyl-2-oxobutanoate + H2O [RHEA:24809]
  (2R,3R)-2,3-dihydroxy-3-methylpentanoate = (S)-3-methyl-2-oxopentanoate + H2O [RHEA:27694]
Step 4 of 4: branched-chain-amino-acid transaminase (EC 2.6.1.42). Genes: ilvE (F0L68_32115, A0A5B2WQY0), F0L68_08025 (A0A5B2XNE4)
  L-leucine + 2-oxoglutarate = 4-methyl-2-oxopentanoate + L-glutamate [RHEA:18321]
  L-valine + 2-oxoglutarate = 3-methyl-2-oxobutanoate + L-glutamate [RHEA:24813]
  L-isoleucine + 2-oxoglutarate = (S)-3-methyl-2-oxopentanoate + L-glutamate [RHEA:24801]
